Peptidoglycan biosynthesis in Micromonospora inositola

Class: Cell wall biogenesis. Proteins placed by automatic annotation (unreviewed entries).

Member: D-alanine--D-alanine ligase (EC 6.3.2.4). Genes: ddl (GA0070613_0402, A0A1C5GV21), ddl (GA0070613_1886, A0A1C5HVM0), ddl (GA0070613_4062, A0A1C5J6M3)
  2 D-alanine + ATP = D-alanyl-D-alanine + ADP + phosphate + H(+) [RHEA:11224]
Member: UDP-N-acetylmuramate dehydrogenase (EC 1.3.1.98). Genes: murB (GA0070613_2375, A0A1C5I8D3)
  UDP-N-acetyl-alpha-D-muramate + NADP(+) = UDP-N-acetyl-3-O-(1-carboxyvinyl)-alpha-D-glucosamine + NADPH + H(+) [RHEA:12248]
Member: UDP-N-acetylglucosamine 1-carboxyvinyltransferase (EC 2.5.1.7). Genes: murA (GA0070613_2982, A0A1C5IK46), murA (GA0070613_3564, A0A1C5IXC5)
  phosphoenolpyruvate + UDP-N-acetyl-alpha-D-glucosamine = UDP-N-acetyl-3-O-(1-carboxyvinyl)-alpha-D-glucosamine + phosphate [RHEA:18681]
Member: UDP-N-acetylmuramate--L-alanine ligase (EC 6.3.2.8). Genes: murC (GA0070613_3674, A0A1C5IYF2)
  UDP-N-acetyl-alpha-D-muramate + L-alanine + ATP = UDP-N-acetyl-alpha-D-muramoyl-L-alanine + ADP + phosphate + H(+) [RHEA:23372]
Member: UDP-N-acetylmuramoyl-L-alanyl-D-glutamate--2,6-diaminopimelate ligase (EC 6.3.2.13). Genes: murE (GA0070613_3669, A0A1C5IYC1)
  UDP-N-acetyl-alpha-D-muramoyl-L-alanyl-D-glutamate + meso-2,6-diaminopimelate + ATP = UDP-N-acetyl-alpha-D-muramoyl-L-alanyl-gamma-D-glutamyl-meso-2,6-diaminopimelate + ADP + phosphate + H(+) [RHEA:23676]
Member: UDP-N-acetylmuramoyl-tripeptide--D-alanyl-D-alanine ligase (EC 6.3.2.10). Genes: murF (GA0070613_3670, A0A1C5IYD1)
  D-alanyl-D-alanine + UDP-N-acetyl-alpha-D-muramoyl-L-alanyl-gamma-D-glutamyl-meso-2,6-diaminopimelate + ATP = UDP-N-acetyl-alpha-D-muramoyl-L-alanyl-gamma-D-glutamyl-meso-2,6-diaminopimeloyl-D-alanyl-D-alanine + ADP + phosphate + H(+) [RHEA:28374]
Member: phospho-N-acetylmuramoyl-pentapeptide-transferase (EC 2.7.8.13). Genes: mraY (GA0070613_3671, A0A1C5IYE5), mraY (GA0070613_3963, A0A1C5J3T9)
  UDP-N-acetyl-alpha-D-muramoyl-L-alanyl-gamma-D-glutamyl-meso-2,6-diaminopimeloyl-D-alanyl-D-alanine + di-trans,octa-cis-undecaprenyl phosphate = di-trans,octa-cis-undecaprenyl diphospho-N-acetyl-alpha-D-muramoyl-L-alanyl-D-glutamyl-meso-2,6-diaminopimeloyl-D-alanyl-D-alanine + UMP [RHEA:28386]
Member: undecaprenyldiphospho-muramoylpentapeptide beta-N-acetylglucosaminyltransferase (EC 2.4.1.227). Genes: murG (GA0070613_3673, A0A1C5IZ94), murG (GA0070613_4061, A0A1C5J5G3)
  di-trans,octa-cis-undecaprenyl diphospho-N-acetyl-alpha-D-muramoyl-L-alanyl-D-glutamyl-meso-2,6-diaminopimeloyl-D-alanyl-D-alanine + UDP-N-acetyl-alpha-D-glucosamine = di-trans,octa-cis-undecaprenyl diphospho-[N-acetyl-alpha-D-glucosaminyl-(1->4)]-N-acetyl-alpha-D-muramoyl-L-alanyl-D-glutamyl-meso-2,6-diaminopimeloyl-D-alanyl-D-alanine + UDP + H(+) [RHEA:31227]
Member: lipid II isoglutaminyl synthase (glutamine-hydrolyzing) (EC 6.3.5.13); glutaminase (EC 3.5.1.2). Genes: gatD (GA0070613_3663, A0A1C5IY76)
  beta-D-GlcNAc-(1->4)-Mur2Ac(oyl-L-Ala-gamma-D-Glu-L-Lys-D-Ala-D-Ala)-di-trans,octa-cis-undecaprenyl diphosphate + L-glutamine + ATP + H2O = beta-D-GlcNAc-(1->4)-Mur2Ac(oyl-L-Ala-D-isoglutaminyl-L-Lys-D-Ala-D-Ala)-di-trans,octa-cis-undecaprenyl diphosphate + L-glutamate + ADP + phosphate + H(+) [RHEA:57928]
  L-glutamine + H2O = L-glutamate + NH4(+) [RHEA:15889]
Member: lipid II isoglutaminyl synthase (glutamine-hydrolyzing) (EC 6.3.5.13). Genes: murT (GA0070613_3664, A0A1C5IY78)
  beta-D-GlcNAc-(1->4)-Mur2Ac(oyl-L-Ala-gamma-D-Glu-L-Lys-D-Ala-D-Ala)-di-trans,octa-cis-undecaprenyl diphosphate + L-glutamine + ATP + H2O = beta-D-GlcNAc-(1->4)-Mur2Ac(oyl-L-Ala-D-isoglutaminyl-L-Lys-D-Ala-D-Ala)-di-trans,octa-cis-undecaprenyl diphosphate + L-glutamate + ADP + phosphate + H(+) [RHEA:57928]
  beta-D-GlcNAc-(1->4)-Mur2Ac(oyl-L-Ala-gamma-D-Glu-L-Lys-D-Ala-D-Ala)-di-trans,octa-cis-undecaprenyl diphosphate + ATP = beta-D-GlcNAc-(1->4)-Mur2Ac(oyl-L-Ala-gamma-D-O-P-Glu-L-Lys-D-Ala-D-Ala)-di-trans,octa-cis-undecaprenyl diphosphate + ADP [RHEA:59488]
  beta-D-GlcNAc-(1->4)-Mur2Ac(oyl-L-Ala-gamma-D-O-P-Glu-L-Lys-D-Ala-D-Ala)-di-trans,octa-cis-undecaprenyl diphosphate + NH4(+) = beta-D-GlcNAc-(1->4)-Mur2Ac(oyl-L-Ala-D-isoglutaminyl-L-Lys-D-Ala-D-Ala)-di-trans,octa-cis-undecaprenyl diphosphate + phosphate + H(+) [RHEA:57932]
Member: UDP-N-acetyl-alpha-D-muramoyl-L-alanyl-L-glutamate epimerase (EC 5.1.1.23). Genes: murL (GA0070613_3908, A0A1C5J2P5)
  UDP-N-acetyl-alpha-D-muramoyl-L-alanyl-L-glutamate + ATP + H2O = UDP-N-acetyl-alpha-D-muramoyl-L-alanyl-D-glutamate + AMP + diphosphate + H(+) [RHEA:58812]
Member: UDP-N-acetylmuramoyl-L-alanine--L-glutamate ligase (EC 6.3.2.53). Genes: murD2 (GA0070613_3909, A0A1C5J2V4)
  UDP-N-acetyl-alpha-D-muramoyl-L-alanine + L-glutamate + ATP = UDP-N-acetyl-alpha-D-muramoyl-L-alanyl-L-glutamate + ADP + phosphate + H(+) [RHEA:58816]
Other members. Genes: GA0070613_0540 (A0A1C5GXK9), GA0070613_0539 (A0A1C5GXP1), GA0070613_1357 (A0A1C5HHW6), GA0070613_4379 (A0A1C5JBK6), GA0070613_4754 (A0A1C5JIC4), GA0070613_6156 (A0A1C5K303)
